A KEGG organism pathway
Organism: Balaenoptera musculus (blue whale) (Eukaryotes > Animals > Mammals > Artiodactyla)
Genes are placed on KEGG's reference pathway by orthology. The organism may not use every step.

Interactions and regulation (reference wiring, genes placed by orthology)
- Key: -> activation, -| inhibition, => induced expression, =| repressed expression, --- binding, -+- dissociation, ..> indirect effect, -/- lost interaction, ... state change.
- PTH -> PTH1R
- PTH1R -> GNAS/118882033 [GNAS]
- GNAS/118882033 [GNAS] -> ADCY6/ADCY9
- ADCY6/ADCY9 -> 3',5'-Cyclic AMP
- 3',5'-Cyclic AMP -> PRKACA/PRKACB
- PRKACA/PRKACB -> TRPV5 (phosphorylation)
- Calcitriol --- VDR
- VDR => TRPV5; CALB1; SLC8A2/SLC8A3/SLC8A1
- Estradiol-17beta --- ESR1
- ESR1 => TRPV5; CALB1; ATP2B3 group (ATP2B3, ATP2B4, ATP2B1, ATP2B2); SLC8A2/SLC8A3/SLC8A1
- RAB11A --- TRPV5
- TRPV5 --- RAB11A
- KL -> ATP1A3 group (ATP1A3, ATP1A2, ATP1A1, ATP1B2, ATP1B4, ATP1B1, ATP1B3, FXYD2, 118891264 [ATP1A], 118899485 [ATP1B])
- ATP1A3 group -> SLC8A2/SLC8A3/SLC8A1 (indirect effect)
- KLK1/118904290 [KLK1_2] -> BDKRB2
- BDKRB2 -> GNAQ
- GNAQ -> PLCB4 group (PLCB4, PLCB1, PLCB2, PLCB3)
- PLCB4 group -> Diacylglycerol
- Diacylglycerol -> PRKCA/PRKCB/PRKCG
- PRKCA/PRKCB/PRKCG -> TRPV5 (phosphorylation)
- KL -> TRPV5
- Calcium cation --- CALB1
- Calcium cation -+- CALB1

Genes
- KLK1 (118885121): kallikrein-1 [K01325; EC 3.4.21.35]
- 118904290: kallikrein-1-like [K01325; EC 3.4.21.35]
- DNM1 (118896470): dynamin-1 isoform X1 [K01528; EC 3.6.5.5]
- DNM3 (118898992): dynamin-3 isoform X1 [K01528; EC 3.6.5.5]
- FXYD2 (118899298): sodium/potassium-transporting ATPase subunit gamma isoform X1 [K01538]
- ATP1A3 (118885866): sodium/potassium-transporting ATPase subunit alpha-3 isoform X1 [K01539; EC 7.2.2.13]
- 118891264: sodium/potassium-transporting ATPase subunit alpha-4 [K01539; EC 7.2.2.13]
- ATP1A2 (118891267): sodium/potassium-transporting ATPase subunit alpha-2 isoform X1 [K01539; EC 7.2.2.13]
- ATP1A1 (118892615): sodium/potassium-transporting ATPase subunit alpha-1 [K01539; EC 7.2.2.13]
- ATP1B2 (118886639): sodium/potassium-transporting ATPase subunit beta-2 [K01540]
- ATP1B4 (118888893): protein ATP1B4 isoform X1 [K01540]
- ATP1B1 (118892873): sodium/potassium-transporting ATPase subunit beta-1 [K01540]
- ATP1B3 (118894625): sodium/potassium-transporting ATPase subunit beta-3 [K01540]
- 118899485: sodium/potassium-transporting ATPase subunit beta-3-like [K01540]
- PRKCA (118886504): protein kinase C alpha type isoform X1 [K02677; EC 2.7.11.13]
- BDKRB2 (118889294): B2 bradykinin receptor [K03916]
- PRKACA (118892306): cAMP-dependent protein kinase catalytic subunit alpha [K04345; EC 2.7.11.11]
- PRKACB (118903730): cAMP-dependent protein kinase catalytic subunit beta isoform X1 [K04345; EC 2.7.11.11]
- PTH1R (118903924): parathyroid hormone/parathyroid hormone-related peptide receptor isoform X1 [K04585]
- GNAS (118882031): guanine nucleotide-binding protein G(s) subunit alpha isoforms XLas isoform X1 [K04632]
- 118882033: neuroendocrine secretory protein 55-like [K04632]
- GNAQ (118897318): guanine nucleotide-binding protein G(q) subunit alpha [K04634]
- CLTA (118896501): clathrin light chain A isoform X1 [K04644]
- CLTB (118892204): clathrin light chain B [K04645]
- CLTC (118886101): clathrin heavy chain 1 isoform X1 [K04646]
- TRPV5 (118900731): transient receptor potential cation channel subfamily V member 5 [K04974]
- PTH (118899934): parathyroid hormone [K05261]
- SLC8A2 (118885809): solute carrier family 8 (sodium/calcium exchanger) [K05849]
- SLC8A3 (118890646): solute carrier family 8 (sodium/calcium exchanger) [K05849]
- SLC8A1 (118905978): solute carrier family 8 (sodium/calcium exchanger) [K05849]
- ATP2B3 (118889034): plasma membrane calcium-transporting ATPase 3 isoform X1 [K05850; EC 7.2.2.10]
- ATP2B4 (118892526): plasma membrane calcium-transporting ATPase 4 isoform X1 [K05850; EC 7.2.2.10]
- ATP2B1 (118901613): plasma membrane calcium-transporting ATPase 1 isoform X1 [K05850; EC 7.2.2.10]
- ATP2B2 (118903863): plasma membrane calcium-transporting ATPase 2 isoform X1 [K05850; EC 7.2.2.10]
- PLCB4 (118881432): LOW QUALITY PROTEIN: 1-phosphatidylinositol 4,5-bisphosphate phosphodiesterase beta-4 [K05858; EC 3.1.4.11]
- PLCB1 (118881571): 1-phosphatidylinositol 4,5-bisphosphate phosphodiesterase beta-1 isoform X1 [K05858; EC 3.1.4.11]
- PLCB2 (118889857): LOW QUALITY PROTEIN: 1-phosphatidylinositol 4,5-bisphosphate phosphodiesterase beta-2 [K05858; EC 3.1.4.11]
- PLCB3 (118899866): 1-phosphatidylinositol 4,5-bisphosphate phosphodiesterase beta-3 [K05858; EC 3.1.4.11]
- RAB11A (118889547): ras-related protein Rab-11A [K07904]
- ADCY6 (118902170): adenylate cyclase type 6 isoform X1 [K08046; EC 4.6.1.1]
- ADCY9 (118881054): adenylate cyclase type 9 [K08049; EC 4.6.1.1]
- VDR (118902138): vitamin D3 receptor [K08539]
- ESR1 (118905365): estrogen receptor alpha [K08550]
- AP2A1 (118885273): AP-2 complex subunit alpha-1 isoform X1 [K11824]
- AP2A2 (118899127): AP-2 complex subunit alpha-2 isoform X1 [K11824]
- AP2B1 (118886305): AP-2 complex subunit beta-1 [K11825]
- AP2M1 (118894702): AP-2 complex subunit mu-1 [K11826]
- AP2S1 (118885731): AP-2 complex subunit sigma-1 [K11827]
- 118900535: AP-2 complex subunit sigma-1 [K11827]
- KL (118884437): LOW QUALITY PROTEIN: klotho [K14756; EC 3.2.1.31]
- CALB1 (118883465): calbindin [K14757]
- PRKCB (118881786): protein kinase C beta type isoform X1 [K19662; EC 2.7.11.13]
- PRKCG (118884764): protein kinase C gamma type [K19663; EC 2.7.11.13]
- DNM2 (118891881): dynamin-2 isoform X1 [K23484; EC 3.6.5.5]

This pathway is Endocrine and other factor-regulated calcium reabsorption - Balaenoptera musculus (blue whale).
KEGG pathway bmus04961
Class: Organismal Systems > Excretory system
